Glycerophospholipid metabolism - Methylobacillus flagellatus
KEGG pathway mfa00564
Organism: Methylobacillus flagellatus (Prokaryotes > Bacteria > Betaproteobacteria > Methylobacillus)
Projected from a reference pathway through KEGG orthologs, so not all of it need apply to this organism.
Class: Metabolism > Lipid metabolism

Phosphatidylethanolamine (PE) biosynthesis, PA => PS => PE (module M00093, complete in this genome)
1) Phosphatidate => CDP-diacylglycerol. CTP + Phosphatidate <=> Diphosphate + CDP-diacylglycerol (R01799, EC 2.7.7.41). Catalysed by phosphatidate cytidylyltransferase: Mfla_1525.
2) CDP-diacylglycerol => Phosphatidylserine. CDP-diacylglycerol + L-Serine <=> CMP + Phosphatidylserine (R01800, EC 2.7.8.8). Catalysed by CDP-diacylglycerol---serine O-phosphatidyltransferase: Mfla_0515.
3) Phosphatidylserine => Phosphatidylethanolamine. Phosphatidylserine <=> Phosphatidylethanolamine + CO2 (R02055, EC 4.1.1.65). Catalysed by phosphatidylserine decarboxylase: Mfla_2122.

Further reactions
- Phosphatidylcholine => Phosphatidate. Phosphatidylcholine + H2O <=> Phosphatidate + Choline (R01310, EC 3.1.4.4). Catalysed by phospholipase D1/2: Mfla_1421.
- 1,2-Diacyl-sn-glycerol => Phosphatidate. ATP + 1,2-Diacyl-sn-glycerol <=> ADP + Phosphatidate (R02240, EC 2.7.1.107). Catalysed by diacylglycerol kinase (ATP): Mfla_0788.
- Phosphatidylcholine => 1-Acyl-sn-glycero-3-phosphocholine. Phosphatidylcholine + H2O <=> 1-Acyl-sn-glycero-3-phosphocholine + Fatty acid (R01315, EC 3.1.1.4). Catalysed by phospholipase A1/A2: Mfla_1397.
- Phosphatidylcholine => 2-Acyl-sn-glycero-3-phosphocholine. Phosphatidylcholine + H2O <=> 2-Acyl-sn-glycero-3-phosphocholine + Fatty acid (R01316, EC 3.1.1.32). Catalysed by phospholipase A1/A2: Mfla_1397.
- sn-Glycerol 3-phosphate <=> Glycerone phosphate. sn-Glycerol 3-phosphate + NAD+ <=> Glycerone phosphate + NADH + H+ (R00842, EC 1.1.1.94). Catalysed by glycerol-3-phosphate dehydrogenase (NAD(P)+): Mfla_2183.
- 1-Acyl-sn-glycerol 3-phosphate => Phosphatidate. Phosphatidate + CoA <=> 1-Acyl-sn-glycerol 3-phosphate + Acyl-CoA (R02241, EC 2.3.1.51). Catalysed by 1-acyl-sn-glycerol-3-phosphate acyltransferase: Mfla_0642, Mfla_0468.
- sn-Glycerol 3-phosphate <=> Glycerone phosphate. sn-Glycerol 3-phosphate + NADP+ <=> Glycerone phosphate + NADPH + H+ (R00844, EC 1.1.1.94). Catalysed by glycerol-3-phosphate dehydrogenase (NAD(P)+): Mfla_2183.
- sn-Glycerol 3-phosphate => 1-Acyl-sn-glycerol 3-phosphate. Acyl phosphate + sn-Glycerol 3-phosphate <=> 1-Acyl-sn-glycerol 3-phosphate + Orthophosphate (R12241, EC 2.3.1.275). Catalysed by acyl phosphate:glycerol-3-phosphate acyltransferase: Mfla_2327.
- Phosphatidylserine => 2-Acyl-sn-glycero-3-phosphoserine. Phosphatidylserine + H2O <=> 2-Acyl-sn-glycero-3-phosphoserine + Fatty acid (R04034, EC 3.1.1.32). Catalysed by phospholipase A1/A2: Mfla_1397.
- Phosphatidylethanolamine => Phosphatidate. Phosphatidylethanolamine + H2O <=> Ethanolamine + Phosphatidate (R02051, EC 3.1.4.4). Catalysed by phospholipase D1/2: Mfla_1421.
- Phosphatidylethanolamine => 1-Acyl-sn-glycero-3-phosphoethanolamine. Phosphatidylethanolamine + H2O <=> 1-Acyl-sn-glycero-3-phosphoethanolamine + Fatty acid (R02053, EC 3.1.1.4). Catalysed by phospholipase A1/A2: Mfla_1397.
- Phosphatidylethanolamine => 2-Acyl-sn-glycero-3-phosphoethanolamine. Phosphatidylethanolamine + H2O <=> 2-Acyl-sn-glycero-3-phosphoethanolamine + Fatty acid (R02054, EC 3.1.1.32). Catalysed by phospholipase A1/A2: Mfla_1397.
- Phosphatidylglycerophosphate => Phosphatidylglycerol. Phosphatidylglycerophosphate + H2O <=> Phosphatidylglycerol + Orthophosphate (R02029, EC 3.1.3.27). Catalysed by phosphatidylglycerophosphatase A: Mfla_0572.
- CDP-diacylglycerol + Phosphatidylglycerol => Cardiolipin. Phosphatidylglycerol + CDP-diacylglycerol <=> Cardiolipin + CMP (R02030, EC 2.7.8.41). Catalysed by cardiolipin synthase (CMP-forming): Mfla_1803.
- Phosphatidylglycerol => Cardiolipin. 2 Phosphatidylglycerol <=> Cardiolipin + Glycerol (R07390, EC 2.7.8.-). Catalysed by cardiolipin synthase A/B: Mfla_1169, Mfla_2379.
- Phosphatidylglycerol => Cardiolipin. Phosphatidylglycerol + Phosphatidylethanolamine <=> Cardiolipin + Ethanolamine (R11062, EC 2.7.8.-). Catalysed by cardiolipin synthase C: Mfla_0663.

Modules complete in this genome
- Phosphatidylethanolamine (PE) biosynthesis, PA => PS => PE (M00093)
